One subsystem of phaeogem Schizocladia ischiensis, a genome-scale metabolic model of Schizocladia ischiensis: 3 reactions and 21 genes.

1. RXN66-1
   ethanol + hydrogen peroxide -> 2 H2O + acetaldehyde  (cytosol)
   Genes: S_ischiensis_contig13_3156_1

2. Acetaldehyde:NAD+ oxidoreductase
   acetaldehyde + H2O + NAD+ -> acetate + NADH + 2 H+  (cytosol)
   Genes: (S_ischiensis_contig46_13437_1) or (S_ischiensis_contig46_13438_1) or (S_ischiensis_contig31_9859_1) or (S_ischiensis_contig21_6538_1 and S_ischiensis_contig21_6540_1) or (S_ischiensis_contig33_10277_1) or (S_ischiensis_contig3_8983_1) or (S_ischiensis_contig21_6539_1) or (S_ischiensis_contig46_13437_1 and S_ischiensis_contig46_13438_1) or (S_ischiensis_contig8_19718_1) or (S_ischiensis_contig11_2087_1) or (S_ischiensis_contig21_6538_1) or (S_ischiensis_contig21_6540_1) or (S_ischiensis_contig8_19717_1) or (S_ischiensis_contig12_2755_1 and S_ischiensis_contig62_17103_1) or (S_ischiensis_contig50_14727_1) or (S_ischiensis_contig85_20153_1) or (S_ischiensis_contig26_8081_1)

3. acetate-CoA ligase
   CoA + acetate + ATP <-> acetyl-CoA + diphosphate + AMP  (cytosol)
   Genes: (S_ischiensis_contig6_16530_1) or (S_ischiensis_contig23_6979_1) or (S_ischiensis_contig95_21079_1) or (S_ischiensis_contig5_14496_1)

Genes: S_ischiensis_contig6_16530_1, S_ischiensis_contig23_6979_1, S_ischiensis_contig95_21079_1, S_ischiensis_contig5_14496_1, S_ischiensis_contig13_3156_1, S_ischiensis_contig46_13437_1, S_ischiensis_contig46_13438_1, S_ischiensis_contig31_9859_1, S_ischiensis_contig21_6538_1, S_ischiensis_contig21_6540_1, S_ischiensis_contig33_10277_1, S_ischiensis_contig3_8983_1, S_ischiensis_contig21_6539_1, S_ischiensis_contig8_19718_1, S_ischiensis_contig11_2087_1, S_ischiensis_contig8_19717_1, S_ischiensis_contig12_2755_1, S_ischiensis_contig62_17103_1, S_ischiensis_contig50_14727_1, S_ischiensis_contig85_20153_1, S_ischiensis_contig26_8081_1

Subsystem: ethanol degradation IV